# Cell wall organisation > cellulose > cellulose synthase complex (CSC) > microtubule-dependent CSC insertion > microtubule-interacting protein (CC)

Organism: Erigeron canadensis
Source: MapMan bin assignment (PLAZA 5.0)

Genes assigned to this bin (3):
- ECA232G3337
- ECA238G0126
- ECA246G1988

Identifier: 21.1.1.4.1
Parent bin: Cell wall organisation > cellulose > cellulose synthase complex (CSC) > microtubule-dependent CSC insertion
